Lactobacillus kefiri strain KR (Tjmoutinho/Lactobacillus): superpathway of chorismate metabolism
Organism: Lentilactobacillus kefiri
3 reactions and 1 gene.
The model file names no subsystems; reactions are grouped by the subsystem or pathway that their identifiers have in BiGG, VMH, KEGG or MetaCyc, so a group may be only a fragment of its pathway.

- H2O + GTP -> Formate + H+ + 7,8-Dihydroneopterin 3'-triphosphate in the cytosol. GTP 7,8-8,9-dihydrolase (EC 3.5.4.16), encoded by 33962_._3_._peg_._705.
- 1-4-Dihydroxy-2-naphthoate + Farnesylfarnesylgeraniol -> CO2 + PPi + 2-Demethylmenaquinol 8 in the cytosol. 1,4-dihydroxy-2-naphthoate octaprenyltransferase (EC 2.5.1.74), no gene assigned.
- S-Adenosyl-L-methionine + 2-Demethylmenaquinol 8 -> S-Adenosyl-homocysteine + H+ + Menaquinol 8 in the cytosol. S-adenosylmethione:2-demthylmenaquinole methyltransferase (menaquinone 8) (EC 2.1.1.163), no gene assigned.